Lipoic acid metabolism - Agrobacterium vaccinii
KEGG pathway avq00785
Organism: Agrobacterium vaccinii (Prokaryotes > Bacteria > Alphaproteobacteria > Agrobacterium)
Projected from a reference pathway through KEGG orthologs, so not all of it need apply to this organism.
Class: Metabolism > Metabolism of cofactors and vitamins

Pyruvate oxidation, pyruvate => acetyl-CoA (module M00307, complete in this genome)
1. Pyruvate + Thiamin diphosphate => 2-(alpha-Hydroxyethyl)thiamine diphosphate. Pyruvate + Thiamin diphosphate <=> 2-(alpha-Hydroxyethyl)thiamine diphosphate + CO2 (R00014, EC 1.2.4.1). Catalysed by pyruvate dehydrogenase E1 component subunit alpha: pdhA (HRR99_07615); pyruvate dehydrogenase E1 component subunit beta: HRR99_07610.
2. 2-(alpha-Hydroxyethyl)thiamine diphosphate + Enzyme N6-(lipoyl)lysine <=> [Dihydrolipoyllysine-residue acetyltransferase] S-acetyldihydrolipoyllysine + Thiamin diphosphate (R03270, EC 1.2.4.1). Catalysed by pyruvate dehydrogenase E1 component subunit alpha: pdhA; pyruvate dehydrogenase E1 component subunit beta: HRR99_07610.
3. [Dihydrolipoyllysine-residue acetyltransferase] S-acetyldihydrolipoyllysine => Acetyl-CoA + Enzyme N6-(dihydrolipoyl)lysine. Acetyl-CoA + Enzyme N6-(dihydrolipoyl)lysine <=> CoA + [Dihydrolipoyllysine-residue acetyltransferase] S-acetyldihydrolipoyllysine (R02569, EC 2.3.1.12). Catalysed by pyruvate dehydrogenase E2 component (dihydrolipoyllysine-residue acetyltransferase): HRR99_07600.
* Alternative to steps 1-3: Pyruvate => Acetyl-CoA. Pyruvate + CoA + NAD+ <=> Acetyl-CoA + CO2 + NADH + H+ (R00209, EC 1.2.1.104). Catalysed by pyruvate dehydrogenase E1 component subunit alpha: pdhA; pyruvate dehydrogenase E1 component subunit beta: HRR99_07610; dihydrolipoyl dehydrogenase: lpdA (HRR99_07590), HRR99_13515; pyruvate dehydrogenase E2 component (dihydrolipoyllysine-residue acetyltransferase): HRR99_07600.
4. Enzyme N6-(dihydrolipoyl)lysine <=> Enzyme N6-(lipoyl)lysine. Enzyme N6-(dihydrolipoyl)lysine + NAD+ <=> Enzyme N6-(lipoyl)lysine + NADH + H+ (R07618, EC 1.8.1.4). Catalysed by dihydrolipoyl dehydrogenase: lpdA, HRR99_13515.

Lipoic acid biosynthesis, plants and bacteria, octanoyl-ACP => dihydrolipoyl-E2/H (module M00881, complete in this genome)
1. Octanoyl-[acp] => [Lipoyl-carrier protein E2]-N6-octanoyl-L-lysine. Octanoyl-[acp] + Lipoyl-carrier protein E2 <=> [Lipoyl-carrier protein E2]-N6-octanoyl-L-lysine + Acyl-carrier protein (R12427, EC 2.3.1.181). Catalysed by lipoyl(octanoyl) transferase: lipB (HRR99_08625).
2. [Lipoyl-carrier protein E2]-N6-octanoyl-L-lysine => Enzyme N6-(dihydrolipoyl)lysine. [Lipoyl-carrier protein E2]-N6-octanoyl-L-lysine + [Fe-S] cluster scaffold protein carrying a [4Fe-4S]2+ cluster + 2 S-Adenosyl-L-methionine + 2 Reduced [2Fe-2S] ferredoxin + 8 H+ <=> Enzyme N6-(dihydrolipoyl)lysine + [Fe-S] cluster scaffold protein + 2 Hydrogen sulfide + 4 Fe2+ + 2 L-Methionine + 2 5'-Deoxyadenosine + 2 Oxidized [2Fe-2S] ferredoxin (R12423, EC 2.8.1.8). Catalysed by lipoyl synthase: lipA (HRR99_07575).
3. From the substrate of step 1: Octanoyl-[acp] => [Glycine cleavage system H]-N6-octanoyl-L-lysine. Octanoyl-[acp] + Glycine cleavage system H <=> [Glycine cleavage system H]-N6-octanoyl-L-lysine + Acyl-carrier protein (R12428, EC 2.3.1.181). Catalysed by lipoyl(octanoyl) transferase: lipB.
4. [Glycine cleavage system H]-N6-octanoyl-L-lysine => Dihydrolipoylprotein. [Glycine cleavage system H]-N6-octanoyl-L-lysine + [Fe-S] cluster scaffold protein carrying a [4Fe-4S]2+ cluster + 2 S-Adenosyl-L-methionine + 2 Reduced [2Fe-2S] ferredoxin + 8 H+ <=> Dihydrolipoylprotein + [Fe-S] cluster scaffold protein + 2 Hydrogen sulfide + 4 Fe2+ + 2 L-Methionine + 2 5'-Deoxyadenosine + 2 Oxidized [2Fe-2S] ferredoxin (R12424, EC 2.8.1.8). Catalysed by lipoyl synthase: lipA.

Glycine cleavage system (module M00621, complete in this genome)
1. Glycine + Lipoylprotein <=> [Protein]-S8-aminomethyldihydrolipoyllysine + CO2 (R03425, EC 1.4.4.2). Catalysed by glycine cleavage system P protein (glycine dehydrogenase): gcvP (HRR99_07445).
2. [Protein]-S8-aminomethyldihydrolipoyllysine + Tetrahydrofolate <=> Dihydrolipoylprotein + 5,10-Methylenetetrahydrofolate + Ammonia (R04125, EC 2.1.2.10). Catalysed by glycine cleavage system T protein (aminomethyltransferase): gcvT (HRR99_07435).
3. Dihydrolipoylprotein <=> Lipoylprotein. Dihydrolipoylprotein + NAD+ <=> Lipoylprotein + NADH + H+ (R03815, EC 1.8.1.4). Catalysed by dihydrolipoyl dehydrogenase: lpdA, HRR99_13515.
4. From the substrate of step 2: Glycine + Tetrahydrofolate => Ammonia + 5,10-Methylenetetrahydrofolate. Glycine + Tetrahydrofolate + NAD+ <=> 5,10-Methylenetetrahydrofolate + Ammonia + CO2 + NADH + H+ (R01221, EC 1.4.1.27). Catalysed by glycine cleavage system P protein (glycine dehydrogenase): gcvP; dihydrolipoyl dehydrogenase: lpdA, HRR99_13515; glycine cleavage system T protein (aminomethyltransferase): gcvT; glycine cleavage system H protein: gcvH (HRR99_07440).

Further reactions
* Links Enzyme N6-(dihydrolipoyl)lysine + 2-Methylpropanoyl-CoA and [Dihydrolipoyllysine-residue (2-methylpropanoyl)transferase] S-(2-methylpropanoyl)dihydrolipoyllysine. 2-Methylpropanoyl-CoA + Enzyme N6-(dihydrolipoyl)lysine <=> CoA + [Dihydrolipoyllysine-residue (2-methylpropanoyl)transferase] S-(2-methylpropanoyl)dihydrolipoyllysine (R02662, EC 2.3.1.168). Catalysed by 2-oxoisovalerate dehydrogenase E2 component (dihydrolipoyl transacylase): HRR99_18690.
* Links Enzyme N6-(dihydrolipoyl)lysine + (S)-2-Methylbutanoyl-CoA and [Dihydrolipoyllysine-residue (2-methylpropanoyl)transferase] S-(2-methylbutanoyl)dihydrolipoyllysine. (S)-2-Methylbutanoyl-CoA + Enzyme N6-(dihydrolipoyl)lysine <=> CoA + [Dihydrolipoyllysine-residue (2-methylpropanoyl)transferase] S-(2-methylbutanoyl)dihydrolipoyllysine (R03174, EC 2.3.1.168). Catalysed by 2-oxoisovalerate dehydrogenase E2 component (dihydrolipoyl transacylase): HRR99_18690.
* Links Enzyme N6-(dihydrolipoyl)lysine + 3-Methylbutanoyl-CoA and [Dihydrolipoyllysine-residue (2-methylpropanoyl)transferase] S-(3-methylbutanoyl)dihydrolipoyllysine. 3-Methylbutanoyl-CoA + Enzyme N6-(dihydrolipoyl)lysine <=> CoA + [Dihydrolipoyllysine-residue (2-methylpropanoyl)transferase] S-(3-methylbutanoyl)dihydrolipoyllysine (R04097, EC 2.3.1.168). Catalysed by 2-oxoisovalerate dehydrogenase E2 component (dihydrolipoyl transacylase): HRR99_18690.
* 2-Oxoglutarate + Thiamin diphosphate => 3-Carboxy-1-hydroxypropyl-ThPP. 2-Oxoglutarate + Thiamin diphosphate <=> 3-Carboxy-1-hydroxypropyl-ThPP + CO2 (R00621, EC 1.2.4.2). Catalysed by 2-oxoglutarate dehydrogenase E1 component: HRR99_13535.
* 3-Carboxy-1-hydroxypropyl-ThPP + Enzyme N6-(lipoyl)lysine <=> [Dihydrolipoyllysine-residue succinyltransferase] S-succinyldihydrolipoyllysine + Thiamin diphosphate (R03316, EC 1.2.4.2). Catalysed by 2-oxoglutarate dehydrogenase E1 component: HRR99_13535.
* Links Thiamin diphosphate + 3-Methyl-2-oxobutanoic acid and 2-Methyl-1-hydroxypropyl-ThPP. 3-Methyl-2-oxobutanoic acid + Thiamin diphosphate <=> 2-Methyl-1-hydroxypropyl-ThPP + CO2 (R07599, EC 1.2.4.4). Catalysed by 2-oxoisovalerate dehydrogenase E1 component subunit alpha: HRR99_18700; 2-oxoisovalerate dehydrogenase E1 component subunit beta: HRR99_18695.
* Links 2-Methyl-1-hydroxypropyl-ThPP + Enzyme N6-(lipoyl)lysine and Thiamin diphosphate + [Dihydrolipoyllysine-residue (2-methylpropanoyl)transferase] S-(2-methylpropanoyl)dihydrolipoyllysine. 2-Methyl-1-hydroxypropyl-ThPP + Enzyme N6-(lipoyl)lysine <=> [Dihydrolipoyllysine-residue (2-methylpropanoyl)transferase] S-(2-methylpropanoyl)dihydrolipoyllysine + Thiamin diphosphate (R07600, EC 1.2.4.4). Catalysed by 2-oxoisovalerate dehydrogenase E1 component subunit alpha: HRR99_18700; 2-oxoisovalerate dehydrogenase E1 component subunit beta: HRR99_18695.
* Links Thiamin diphosphate + 4-Methyl-2-oxopentanoate and 3-Methyl-1-hydroxybutyl-ThPP. 4-Methyl-2-oxopentanoate + Thiamin diphosphate <=> 3-Methyl-1-hydroxybutyl-ThPP + CO2 (R07601, EC 1.2.4.4). Catalysed by 2-oxoisovalerate dehydrogenase E1 component subunit alpha: HRR99_18700; 2-oxoisovalerate dehydrogenase E1 component subunit beta: HRR99_18695.
* Links 3-Methyl-1-hydroxybutyl-ThPP + Enzyme N6-(lipoyl)lysine and Thiamin diphosphate + [Dihydrolipoyllysine-residue (2-methylpropanoyl)transferase] S-(3-methylbutanoyl)dihydrolipoyllysine. 3-Methyl-1-hydroxybutyl-ThPP + Enzyme N6-(lipoyl)lysine <=> [Dihydrolipoyllysine-residue (2-methylpropanoyl)transferase] S-(3-methylbutanoyl)dihydrolipoyllysine + Thiamin diphosphate (R07602, EC 1.2.4.4). Catalysed by 2-oxoisovalerate dehydrogenase E1 component subunit alpha: HRR99_18700; 2-oxoisovalerate dehydrogenase E1 component subunit beta: HRR99_18695.
* Links Thiamin diphosphate + (S)-3-Methyl-2-oxopentanoic acid and 2-Methyl-1-hydroxybutyl-ThPP. (S)-3-Methyl-2-oxopentanoic acid + Thiamin diphosphate <=> 2-Methyl-1-hydroxybutyl-ThPP + CO2 (R07603, EC 1.2.4.4). Catalysed by 2-oxoisovalerate dehydrogenase E1 component subunit alpha: HRR99_18700; 2-oxoisovalerate dehydrogenase E1 component subunit beta: HRR99_18695.
* Links 2-Methyl-1-hydroxybutyl-ThPP + Enzyme N6-(lipoyl)lysine and Thiamin diphosphate + [Dihydrolipoyllysine-residue (2-methylpropanoyl)transferase] S-(2-methylbutanoyl)dihydrolipoyllysine. 2-Methyl-1-hydroxybutyl-ThPP + Enzyme N6-(lipoyl)lysine <=> [Dihydrolipoyllysine-residue (2-methylpropanoyl)transferase] S-(2-methylbutanoyl)dihydrolipoyllysine + Thiamin diphosphate (R07604, EC 1.2.4.4). Catalysed by 2-oxoisovalerate dehydrogenase E1 component subunit alpha: HRR99_18700; 2-oxoisovalerate dehydrogenase E1 component subunit beta: HRR99_18695.
* [Dihydrolipoyllysine-residue succinyltransferase] S-glutaryldihydrolipoyllysine => Enzyme N6-(dihydrolipoyl)lysine + Glutaryl-CoA. Glutaryl-CoA + Enzyme N6-(dihydrolipoyl)lysine <=> CoA + [Dihydrolipoyllysine-residue succinyltransferase] S-glutaryldihydrolipoyllysine (R02571, EC 2.3.1.61). Catalysed by 2-oxoglutarate dehydrogenase E2 component (dihydrolipoamide succinyltransferase): odhB (HRR99_13530).
* [Dihydrolipoyllysine-residue succinyltransferase] S-succinyldihydrolipoyllysine => Succinyl-CoA + Enzyme N6-(dihydrolipoyl)lysine. Succinyl-CoA + Enzyme N6-(dihydrolipoyl)lysine <=> CoA + [Dihydrolipoyllysine-residue succinyltransferase] S-succinyldihydrolipoyllysine (R02570, EC 2.3.1.61). Catalysed by 2-oxoglutarate dehydrogenase E2 component (dihydrolipoamide succinyltransferase): odhB.

Modules complete in this genome
* Glycine cleavage system (M00621)
* Pyruvate oxidation, pyruvate => acetyl-CoA (M00307)
* Lipoic acid biosynthesis, plants and bacteria, octanoyl-ACP => dihydrolipoyl-E2/H (M00881)
